Organism: Actinobacillus lignieresii. Proteins placed by automatic annotation (unreviewed entries).

Member: anhydro-N-acetylmuramic acid kinase (EC 2.7.1.170). Genes: anmK (NCTC4191_01695, A0A380U313)
  1,6-anhydro-N-acetyl-beta-muramate + ATP + H2O = N-acetyl-D-muramate 6-phosphate + ADP + H(+) [RHEA:24952]
Member: N-acetylmuramic acid 6-phosphate etherase (EC 4.2.1.126). Genes: murQ (NCTC4191_01696, A0A380U351)
  N-acetyl-D-muramate 6-phosphate + H2O = N-acetyl-D-glucosamine 6-phosphate + (R)-lactate [RHEA:26410]
Member: UDP-N-acetylmuramate L-alanyl-gamma-D-glutamyl-meso-2,6-diaminoheptanedioate ligase (EC 6.3.2.45). Genes: mpl (NCTC4191_01559, A0A380U2J4)
  UDP-N-acetyl-alpha-D-muramate + L-alanyl-gamma-D-glutamyl-meso-2,6-diaminopimelate + ATP = UDP-N-acetyl-alpha-D-muramoyl-L-alanyl-gamma-D-glutamyl-meso-2,6-diaminopimelate + ADP + phosphate + H(+) [RHEA:29563]
Other members. Genes: nagZ (NCTC4191_01219, A0A380TZF6)

Pathway: peptidoglycan recycling (cell wall biogenesis) in Actinobacillus lignieresii.
